L-tryptophan degradation via pyruvate pathway in Pseudogulbenkiania subflava DSM 22618

Class: Amino-acid degradation. Proteins placed by automatic annotation (unreviewed entries).

Sub-pathway: indole and pyruvate from L-tryptophan
Step 1 of 1: tryptophanase (EC 4.1.99.1). Genes: tnaA (SAMN02745746_01562, A0A1Y6BJE5)
  L-tryptophan + H2O = indole + pyruvate + NH4(+) [RHEA:19553]
